RNA polymerase - Stenomitos frigidus
KEGG pathway sfri03020
Organism: Stenomitos frigidus (Prokaryotes > Bacteria > Cyanobacteriota > Stenomitos)
Derived from the reference map by orthology, which does not show that the pathway is active here.
Only part of this genome's gene assignments is listed here.
Class: Genetic Information Processing > Transcription

[Genes]
rpoB (RBJ76_26815): DNA-directed RNA polymerase subunit beta [K03043; EC 2.7.7.6]
